# beta-Lactam resistance - Coprococcus eutactus
KEGG pathway cev01501
Organism: Coprococcus eutactus (Prokaryotes > Bacteria > Clostridia > Coprococcus)
Projected from a reference pathway through KEGG orthologs, so not all of it need apply to this organism.
Class: Human Diseases > Drug resistance: antimicrobial

Interactions and regulation (reference wiring, genes placed by orthology)
Key: -> activation, -| inhibition, => induced expression, =| repressed expression, --- binding, -+- dissociation, ..> indirect effect, -/- lost interaction, ... state change.
LK421_05620 [nagZ] -| LK421_13115 [blaI] (indirect effect)
beta-Lactam antibiotics -| LK421_02160 [mrcA]; LK421_00405 [mrdA]
beta-Lactam antibiotics -> LK421_13110 [blaR1]
LK421_13110 [blaR1] -| LK421_13115 [blaI]

Genes
LK421_05620: glycoside hydrolase family 3 protein [K01207; EC 3.2.1.52]
LK421_13110: BlaR1 family beta-lactam sensor/signal transducer [K02172]
LK421_13115: BlaI/MecI/CopY family transcriptional regulator [K02171]
LK421_02160: PBP1A family penicillin-binding protein [K05366; EC 2.4.99.28, 3.4.16.4]
LK421_00405: hypothetical protein [K05515; EC 3.4.16.4]
